Organism: Triticum turgidum
Source: MapMan bin assignment (PLAZA 5.0)

Genes assigned to this bin (5):
TRITD2Bv1G264220, TRITD1Bv1G208520, TRITD7Bv1G017410, TRITD2Av1G143590, TRITD1Av1G040080

MapMan bin: Cellular respiration > oxidative phosphorylation > cytochrome c reductase complex > component cytochrome b
Identifier: 2.4.3.1
Parent bin: Cellular respiration > oxidative phosphorylation > cytochrome c reductase complex
